Protein modification > protein folding and quality control > N-glycan-independent machinery
Galdieria sulphuraria, MapMan bin assignment (Mercator4 X4, Ensembl Plants 39)

Identifier: 18.13.2
Parent bin: Protein modification > protein folding and quality control
Child terms with annotated genes: Protein modification > protein folding and quality control > N-glycan-independent machinery > BiP HSP70 chaperone (1)

Protein modification > protein folding and quality control > N-glycan-independent machinery > BiP HSP70 chaperone (1):
Gasu_17030
